Glycerophospholipid metabolism - Borreliella garinii CIP 103362
KEGG pathway bgc00564
Organism: Borreliella garinii CIP 103362 (Prokaryotes > Bacteria > Spirochaetota > Borreliella)
The steps and any description are KEGG's general ones. This genome's genes are matched to them by orthology.
Class: Metabolism > Lipid metabolism

Reactions:
  Phosphatidate => CDP-diacylglycerol. CTP + Phosphatidate <=> Diphosphate + CDP-diacylglycerol (R01799, EC 2.7.7.41). Catalysed by phosphatidate cytidylyltransferase: BLA33_03690.
  sn-Glycerol 3-phosphate <=> Glycerone phosphate. sn-Glycerol 3-phosphate + NAD+ <=> Glycerone phosphate + NADH + H+ (R00842, EC 1.1.1.94). Catalysed by glycerol-3-phosphate dehydrogenase (NAD(P)+): BLA33_02480.
  1-Acyl-sn-glycerol 3-phosphate => Phosphatidate. Phosphatidate + CoA <=> 1-Acyl-sn-glycerol 3-phosphate + Acyl-CoA (R02241, EC 2.3.1.51). Catalysed by 1-acyl-sn-glycerol-3-phosphate acyltransferase: BLA33_04090.
  sn-Glycerol 3-phosphate <=> Glycerone phosphate. sn-Glycerol 3-phosphate + NADP+ <=> Glycerone phosphate + NADPH + H+ (R00844, EC 1.1.1.94). Catalysed by glycerol-3-phosphate dehydrogenase (NAD(P)+): BLA33_02480.
  sn-Glycerol 3-phosphate <=> Glycerone phosphate. sn-Glycerol 3-phosphate + FAD <=> Glycerone phosphate + FADH2 (R00848, EC 1.1.5.3). Catalysed by glycerol-3-phosphate dehydrogenase: BLA33_03085.
  sn-Glycerol 3-phosphate => 1-Acyl-sn-glycerol 3-phosphate. sn-Glycerol 3-phosphate + Acyl-CoA <=> 1-Acyl-sn-glycerol 3-phosphate + CoA (R00851, EC 2.3.1.15). Catalysed by glycerol-3-phosphate O-acyltransferase: BLA33_02675.
  CDP-diacylglycerol => Phosphatidylglycerophosphate. CDP-diacylglycerol + sn-Glycerol 3-phosphate <=> CMP + Phosphatidylglycerophosphate (R01801, EC 2.7.8.5). Catalysed by CDP-diacylglycerol---glycerol-3-phosphate 3-phosphatidyltransferase: BLA33_00625.
  CDP-diacylglycerol => Phosphatidylcholine. CDP-diacylglycerol + Choline <=> CMP + Phosphatidylcholine (R05794, EC 2.7.8.24). Catalysed by phosphatidylcholine synthase: BLA33_03055.
